Acetyl-CoA biosynthesis in Rhodococcus erythropolis PR4

Class: Metabolic intermediate biosynthesis. Proteins placed by automatic annotation (unreviewed entries).

Sub-pathway: acetyl-CoA from acetate
Step 1 of 2: acetate kinase (EC 2.7.2.1). Genes: ackA (RER_14730, C0ZUD6)
  acetate + ATP = acetyl phosphate + ADP [RHEA:11352]
Step 2 of 2: phosphate acetyltransferase (EC 2.3.1.8). Genes: pta (RER_14720, C0ZUD5)
  acetyl-CoA + phosphate = acetyl phosphate + CoA [RHEA:19521]
